Pathway: RNA polymerase - Filimonas lacunae
KEGG pathway fln03020
Organism: Filimonas lacunae (Prokaryotes > Bacteria > Bacteroidota > Filimonas)
Genes are placed on KEGG's reference pathway by orthology. The organism may not use every step.
Class: Genetic Information Processing > Transcription

Genes
  FLA_4578: DNA-directed RNA polymerase beta subunit [K03043; EC 2.7.7.6]
  FLA_4537: DNA-directed RNA polymerase beta' subunit [K03046; EC 2.7.7.6]
  FLA_1256: DNA-directed RNA polymerase alpha subunit [K03040; EC 2.7.7.6]
